Lipid IV(A) biosynthesis in Erwinia tasmaniensis Et1/99

Class: Glycolipid biosynthesis. Proteins placed by automatic annotation (unreviewed entries).

Sub-pathway: lipid IV(A) from (3R)-3-hydroxytetradecanoyl-[acyl-carrier-protein] and UDP-N-acetyl-alpha-D-glucosamine
Step 3 of 6: UDP-3-O-(3-hydroxymyristoyl)glucosamine N-acyltransferase (EC 2.3.1.191). Genes: lpxD (ETA_09000, B2VHX6)
  a UDP-3-O-[(3R)-3-hydroxyacyl]-alpha-D-glucosamine + a (3R)-hydroxyacyl-[ACP] = a UDP-2-N,3-O-bis[(3R)-3-hydroxyacyl]-alpha-D-glucosamine + holo-[ACP] + H(+) [RHEA:53836]
  UDP-3-O-[(3R)-3-hydroxytetradecanoyl]-alpha-D-glucosamine + (3R)-hydroxytetradecanoyl-[ACP] = UDP-2-N,3-O-bis[(3R)-3-hydroxytetradecanoyl]-alpha-D-glucosamine + holo-[ACP] + H(+) [RHEA:17817]
Step 4 of 6: UDP-2,3-diacylglucosamine diphosphatase (EC 3.6.1.54). Genes: lpxH (ETA_24410, B2VBD8)
  UDP-2-N,3-O-bis[(3R)-3-hydroxytetradecanoyl]-alpha-D-glucosamine + H2O = 2-N,3-O-bis[(3R)-3-hydroxytetradecanoyl]-alpha-D-glucosaminyl 1-phosphate + UMP + 2 H(+) [RHEA:25213]
